Pathway: Pentose phosphate pathway - Pseudomonas knackmussii
KEGG pathway pkc00030
Organism: Pseudomonas knackmussii (Prokaryotes > Bacteria > other Gammaproteobacteria > Pseudomonas)
Derived from the reference map by orthology, which does not show that the pathway is active here.
Class: Metabolism > Carbohydrate metabolism

Pentose phosphate pathway (Pentose phosphate cycle) (module M00004, complete in this genome):
1) beta-D-Glucose 6-phosphate => D-Glucono-1,5-lactone 6-phosphate. beta-D-Glucose 6-phosphate + NADP+ <=> D-Glucono-1,5-lactone 6-phosphate + NADPH + H+ (R02736, EC 1.1.1.363, 1.1.1.49). Catalysed by glucose-6-phosphate 1-dehydrogenase: zwf1 (PKB_0165), zwf3 (PKB_3918), zwf2 (PKB_5459). Alternatively: beta-D-Glucose 6-phosphate + NAD+ <=> D-Glucono-1,5-lactone 6-phosphate + NADH + H+ (R10907, EC 1.1.1.363). Catalysed by glucose-6-phosphate 1-dehydrogenase: zwf1, zwf3, zwf2.
2) D-Glucono-1,5-lactone 6-phosphate => 6-Phospho-D-gluconate. D-Glucono-1,5-lactone 6-phosphate + H2O <=> 6-Phospho-D-gluconate (R02035, EC 3.1.1.31). Catalysed by 6-phosphogluconolactonase: pgl (PKB_3917).
3) 6-Phospho-D-gluconate => D-Ribulose 5-phosphate. 6-Phospho-D-gluconate + NADP+ <=> D-Ribulose 5-phosphate + CO2 + NADPH + H+ (R01528, EC 1.1.1.44). Catalysed by 6-phosphogluconate dehydrogenase: yqeC (PKB_5463). Alternatively: 6-Phospho-D-gluconate + NAD+ <=> D-Ribulose 5-phosphate + CO2 + NADH + H+ (R10221, EC 1.1.1.343). Catalysed by 6-phosphogluconate dehydrogenase: yqeC.
4) D-Ribulose 5-phosphate <=> D-Xylulose 5-phosphate (R01529, EC 5.1.3.1). Catalysed by ribulose-phosphate 3-epimerase: rpe (PKB_0559).
5) From the product of step 3: D-Ribulose 5-phosphate <=> D-Ribose 5-phosphate. D-Ribose 5-phosphate <=> D-Ribulose 5-phosphate (R01056, EC 5.3.1.6). Catalysed by ribose 5-phosphate isomerase A: rpiA (PKB_5562).
6) D-Ribose 5-phosphate + D-Xylulose 5-phosphate <=> Sedoheptulose 7-phosphate + D-Glyceraldehyde 3-phosphate. Sedoheptulose 7-phosphate + D-Glyceraldehyde 3-phosphate <=> D-Ribose 5-phosphate + D-Xylulose 5-phosphate (R01641, EC 2.2.1.1). Catalysed by transketolase: tktA (PKB_5360).
7) Sedoheptulose 7-phosphate + D-Glyceraldehyde 3-phosphate <=> D-Erythrose 4-phosphate + D-Fructose 6-phosphate (R08575, EC 2.2.1.2). Catalysed by transaldolase: tal3 (PKB_5461), tal1 (PKB_3431).
8) D-Erythrose 4-phosphate + D-Xylulose 5-phosphate <=> D-Fructose 6-phosphate + D-Glyceraldehyde 3-phosphate. D-Fructose 6-phosphate + D-Glyceraldehyde 3-phosphate <=> D-Erythrose 4-phosphate + D-Xylulose 5-phosphate (R01067, EC 2.2.1.1). Catalysed by transketolase: tktA.
9) D-Fructose 6-phosphate <=> alpha-D-Glucose 6-phosphate. alpha-D-Glucose 6-phosphate <=> D-Fructose 6-phosphate (R13199, EC 5.3.1.9). Catalysed by glucose-6-phosphate isomerase: pgi (PKB_4950).
10) alpha-D-Glucose 6-phosphate <=> beta-D-Glucose 6-phosphate (R02739, EC 5.3.1.9). Catalysed by glucose-6-phosphate isomerase: pgi.

Entner-Doudoroff pathway, glucose-6P => glyceraldehyde-3P + pyruvate (module M00008, complete in this genome):
1) beta-D-Glucose 6-phosphate => D-Glucono-1,5-lactone 6-phosphate. Reaction R02736 (zwf1, zwf3, zwf2), as in step 1 of module M00004.
2) D-Glucono-1,5-lactone 6-phosphate => 6-Phospho-D-gluconate. Reaction R02035 (pgl), as in step 2 of module M00004.
3) 6-Phospho-D-gluconate => 2-Dehydro-3-deoxy-6-phospho-D-gluconate. 6-Phospho-D-gluconate <=> 2-Dehydro-3-deoxy-6-phospho-D-gluconate + H2O (R02036, EC 4.2.1.12). Catalysed by phosphogluconate dehydratase: edd (PKB_3931).
4) 2-Dehydro-3-deoxy-6-phospho-D-gluconate <=> D-Glyceraldehyde 3-phosphate + Pyruvate (R05605, EC 4.1.2.14). Catalysed by 2-dehydro-3-deoxyphosphogluconate aldolase / (4S)-4-hydroxy-2-oxoglutarate aldolase: eda (PKB_3916).

Further reactions:
  D-Fructose 1,6-bisphosphate <=> D-Glyceraldehyde 3-phosphate. D-Fructose 1,6-bisphosphate <=> Glycerone phosphate + D-Glyceraldehyde 3-phosphate (R01068, EC 4.1.2.13). Catalysed by fructose-bisphosphate aldolase, class II: fba (PKB_5356).
  D-Ribose 5-phosphate <=> 5-Phospho-alpha-D-ribose 1-diphosphate. ATP + D-Ribose 5-phosphate <=> AMP + 5-Phospho-alpha-D-ribose 1-diphosphate (R01049, EC 2.7.6.1). Catalysed by ribose-phosphate pyrophosphokinase: prs (PKB_0855).
  D-Glyceraldehyde 3-phosphate => 3-Phospho-D-glycerate. D-Glyceraldehyde 3-phosphate + NADP+ + H2O <=> 3-Phospho-D-glycerate + NADPH + H+ (R01058, EC 1.2.1.9). Catalysed by glyceraldehyde-3-phosphate dehydrogenase (NADP+): PKB_5068.
  D-Fructose 1,6-bisphosphate => D-Fructose 6-phosphate. D-Fructose 1,6-bisphosphate + H2O <=> D-Fructose 6-phosphate + Orthophosphate (R00762, EC 3.1.3.11). Catalysed by fructose-1,6-bisphosphatase I: fbp (PKB_5403).
  alpha-D-Glucose 6-phosphate <=> beta-D-Fructose 6-phosphate (R02740, EC 5.3.1.9). Catalysed by glucose-6-phosphate isomerase: pgi.
  D-Gluconic acid => 6-Phospho-D-gluconate. ATP + D-Gluconic acid <=> ADP + 6-Phospho-D-gluconate (R01737, EC 2.7.1.12). Catalysed by gluconokinase: PKB_5065.
  D-Gluconic acid <=> 2-Keto-D-gluconic acid. D-Gluconic acid + NADP+ <=> 2-Keto-D-gluconic acid + NADPH + H+ (R01739, EC 1.1.1.215). Catalysed by glyoxylate/hydroxypyruvate/2-ketogluconate reductase: ghrB (PKB_0945).
  D-Glycerate => 2-Phospho-D-glycerate. D-Glycerate + ATP <=> 2-Phospho-D-glycerate + ADP (R08572, EC 2.7.1.165). Catalysed by glycerate 2-kinase: ttuD (PKB_1789).
  D-Glucose => D-Glucono-1,5-lactone. D-Glucose + Quinone <=> D-Glucono-1,5-lactone + Hydroquinone (R00305, EC 1.1.5.9). Catalysed by glucose dehydrogenase: PKB_0363.
  alpha-D-Ribose 1-phosphate <=> D-Ribose 5-phosphate (R01057, EC 5.4.2.2). Catalysed by phosphoglucomutase: celB (PKB_5462); phosphomannomutase / phosphoglucomutase: algC (PKB_5658).
  2-Amino-2-deoxy-D-gluconate => 2-Dehydro-3-deoxy-D-gluconate. 2-Amino-2-deoxy-D-gluconate <=> 2-Dehydro-3-deoxy-D-gluconate + Ammonia (R01544, EC 4.3.1.9). Catalysed by glucosaminate ammonia-lyase: trxb3 (PKB_4627).
  2-Deoxy-D-ribose 5-phosphate <=> D-Glyceraldehyde 3-phosphate. 2-Deoxy-D-ribose 5-phosphate <=> D-Glyceraldehyde 3-phosphate + Acetaldehyde (R01066, EC 4.1.2.4). Catalysed by deoxyribose-phosphate aldolase: deoC (PKB_0805).
  D-Ribose 1,5-bisphosphate => 5-Phospho-alpha-D-ribose 1-diphosphate. D-Ribose 1,5-bisphosphate + ATP <=> 5-Phospho-alpha-D-ribose 1-diphosphate + ADP (R06836, EC 2.7.4.23). Catalysed by ribose 1,5-bisphosphokinase: phnN (PKB_1611).

Modules complete in this genome:
  Pentose phosphate pathway (Pentose phosphate cycle) (M00004)
  PRPP biosynthesis, ribose-5P => PRPP (M00005)
  Pentose phosphate pathway, oxidative phase, glucose-6P => ribulose-5P (M00006)
  Pentose phosphate pathway, non-oxidative phase, fructose-6P => ribose-5P (M00007)
  Entner-Doudoroff pathway, glucose-6P => glyceraldehyde-3P + pyruvate (M00008)
